A KEGG organism pathway
Organism: Haloquadratum walsbyi C23 (Prokaryotes > Archaea > Methanobacteriota > Haloquadratum)
Projected from a reference pathway through KEGG orthologs, so not all of it need apply to this organism.

## Reaction sequence 1
Step 1: Glycerone phosphate <=> D-Glyceraldehyde 3-phosphate. D-Glyceraldehyde 3-phosphate <=> Glycerone phosphate (R01015, EC 5.3.1.1). Catalysed by triosephosphate isomerase (TIM): tpiA (Hqrw_3884).
Step 2: D-Glyceraldehyde 3-phosphate <=> 3-Phospho-D-glyceroyl phosphate. D-Glyceraldehyde 3-phosphate + Orthophosphate + NAD+ <=> 3-Phospho-D-glyceroyl phosphate + NADH + H+ (R01061, EC 1.2.1.12, 1.2.1.59). Catalysed by glyceraldehyde 3-phosphate dehydrogenase (phosphorylating): gap2 (Hqrw_1467); glyceraldehyde-3-phosphate dehydrogenase (NAD(P)+) (phosphorylating): gap1 (Hqrw_1421). Alternatively: D-Glyceraldehyde 3-phosphate + Orthophosphate + NADP+ <=> 3-Phospho-D-glyceroyl phosphate + NADPH + H+ (R01063, EC 1.2.1.59). Catalysed by glyceraldehyde-3-phosphate dehydrogenase (NAD(P)+) (phosphorylating): gap1.
Step 3: 3-Phospho-D-glyceroyl phosphate <=> 3-Phospho-D-glycerate. ATP + 3-Phospho-D-glycerate <=> ADP + 3-Phospho-D-glyceroyl phosphate (R01512, EC 2.7.2.3). Catalysed by phosphoglycerate kinase: pgk (Hqrw_1468).
Step 4: 3-Phospho-D-glycerate <=> 2-Phospho-D-glycerate. 2-Phospho-D-glycerate <=> 3-Phospho-D-glycerate (R01518, EC 5.4.2.12). Catalysed by 2,3-bisphosphoglycerate-independent phosphoglycerate mutase: gpmI (Hqrw_3153).
Step 5: 2-Phospho-D-glycerate <=> Phosphoenolpyruvate. 2-Phospho-D-glycerate <=> Phosphoenolpyruvate + H2O (R00658, EC 4.2.1.11). Catalysed by enolase 1/2/3: eno (Hqrw_3348).
Step 6: Phosphoenolpyruvate => Pyruvate. ATP + Pyruvate <=> ADP + Phosphoenolpyruvate (R00200, EC 2.7.1.40). Catalysed by pyruvate kinase: pykA (Hqrw_1679).

## Reaction sequence 2 (genes listed for only part of it)
Step 1: alpha-D-Glucose => alpha-D-Glucose 6-phosphate. ATP + alpha-D-Glucose <=> ADP + alpha-D-Glucose 6-phosphate (R01786, EC 2.7.1.2). Catalysed by glucokinase: glcK (Hqrw_3642).
Step 2: alpha-D-Glucose 6-phosphate <=> D-Fructose 6-phosphate (R13199, EC 5.3.1.9). Catalysed by glucose-6-phosphate isomerase: pgi (Hqrw_3634).
Step 3: D-Fructose 6-phosphate => D-Fructose 1,6-bisphosphate. Reaction R00756 or R05805. No gene is listed for this step.
Step 4: D-Fructose 1,6-bisphosphate <=> Glycerone phosphate + D-Glyceraldehyde 3-phosphate (R01068, EC 4.1.2.13). Catalysed by fructose-bisphosphate aldolase / 2-amino-3,7-dideoxy-D-threo-hept-6-ulosonate synthase: fba2 (Hqrw_1193).
Step 5: Glycerone phosphate <=> D-Glyceraldehyde 3-phosphate. Reaction R01015 (tpiA), as in step 1 of reaction sequence 1.
Step 6: D-Glyceraldehyde 3-phosphate <=> 3-Phospho-D-glyceroyl phosphate. Reaction R01061 (gap2, gap1), as in step 2 of reaction sequence 1. Alternatively: Reaction R01063 (gap1), as in step 2 of reaction sequence 1.
Step 7: 3-Phospho-D-glyceroyl phosphate <=> 3-Phospho-D-glycerate. Reaction R01512 (pgk), as in step 3 of reaction sequence 1.
Step 8: 3-Phospho-D-glycerate <=> 2-Phospho-D-glycerate. Reaction R01518 (gpmI), as in step 4 of reaction sequence 1.
Step 9: 2-Phospho-D-glycerate <=> Phosphoenolpyruvate. Reaction R00658 (eno), as in step 5 of reaction sequence 1.
Step 10: Phosphoenolpyruvate => Pyruvate. Reaction R00200 (pykA), as in step 6 of reaction sequence 1.

## Further reactions
  D-Fructose 1,6-bisphosphate => D-Fructose 6-phosphate. D-Fructose 1,6-bisphosphate + H2O <=> D-Fructose 6-phosphate + Orthophosphate (R00762, EC 3.1.3.11). Catalysed by fructose-1,6-bisphosphatase I: fbp (Hqrw_2021).
  Pyruvate <=> Acetyl-CoA. 2 Reduced ferredoxin + Acetyl-CoA + CO2 + 2 H+ <=> 2 Oxidized ferredoxin + Pyruvate + CoA (R01196, EC 1.2.7.1, 1.2.7.11). Catalysed by pyruvate ferredoxin oxidoreductase alpha subunit: porA (Hqrw_3880); pyruvate ferredoxin oxidoreductase beta subunit: porB (Hqrw_3879); 2-oxoglutarate/2-oxoacid ferredoxin oxidoreductase subunit alpha: korA (Hqrw_1637); 2-oxoglutarate/2-oxoacid ferredoxin oxidoreductase subunit beta: korB (Hqrw_1636).
  beta-D-Glucose => beta-D-Glucose 6-phosphate. ATP + beta-D-Glucose <=> ADP + beta-D-Glucose 6-phosphate (R01600, EC 2.7.1.2). Catalysed by glucokinase: glcK.
  alpha-D-Glucose 6-phosphate <=> beta-D-Glucose 6-phosphate (R02739, EC 5.3.1.9). Catalysed by glucose-6-phosphate isomerase: pgi.
  alpha-D-Glucose 6-phosphate <=> beta-D-Fructose 6-phosphate (R02740, EC 5.3.1.9). Catalysed by glucose-6-phosphate isomerase: pgi.
  Pyruvate <=> Phosphoenolpyruvate. ATP + Pyruvate + H2O <=> AMP + Phosphoenolpyruvate + Orthophosphate (R00199, EC 2.7.9.2). Catalysed by pyruvate, water dikinase: ppsA2 (Hqrw_3370), ppsA1 (Hqrw_1676).
  Acetate => Acetyl-CoA. ATP + Acetate + CoA <=> AMP + Diphosphate + Acetyl-CoA (R00235, EC 6.2.1.1). Catalysed by acetyl-CoA synthetase: acs1 (Hqrw_1639).
  Acetaldehyde <=> Acetate. Acetaldehyde + NAD+ + H2O <=> Acetate + NADH + H+ (R00710, EC 1.2.1.3). Catalysed by aldehyde dehydrogenase (NAD+): aldH2 (Hqrw_2140).
  D-Glucose 1-phosphate <=> alpha-D-Glucose 6-phosphate (R00959, EC 5.4.2.2). Catalysed by phosphomannomutase / phosphoglucomutase: pmm1 (Hqrw_1027).

This pathway is Glycolysis / Gluconeogenesis - Haloquadratum walsbyi C23.
KEGG pathway hwc00010
Class: Metabolism > Carbohydrate metabolism

## Modules complete in this genome
  Glycolysis, core module involving three-carbon compounds (M00002)
